Protoporphyrin-IX biosynthesis in Aspergillus taichungensis

Class: Porphyrin-containing compound metabolism. Proteins placed by automatic annotation (unreviewed entries).

Sub-pathway: 5-aminolevulinate from glycine
Step 1 of 1: 5-aminolevulinate synthase (EC 2.3.1.37). Genes: BDW42DRAFT_16972 (A0A2J5HHZ7), BDW42DRAFT_178160 (A0A2J5HI89), BDW42DRAFT_15804 (A0A2J5HIM5), BDW42DRAFT_161103 (A0A2J5I5C0)
  succinyl-CoA + glycine + H(+) = 5-aminolevulinate + CO2 + CoA [RHEA:12921]

Sub-pathway: coproporphyrinogen-III from 5-aminolevulinate
Step 1 of 4: porphobilinogen synthase (EC 4.2.1.24). Genes: BDW42DRAFT_178157 (A0A2J5HI76), BDW42DRAFT_103830 (A0A2J5HU09)
  2 5-aminolevulinate = porphobilinogen + 2 H2O + H(+) [RHEA:24064]
Step 2 of 4: hydroxymethylbilane synthase (EC 2.5.1.61). Genes: BDW42DRAFT_195349 (A0A2J5HPX1), BDW42DRAFT_163096 (A0A2J5I2U0)
  4 porphobilinogen + H2O = hydroxymethylbilane + 4 NH4(+) [RHEA:13185]
Step 4 of 4: uroporphyrinogen decarboxylase (EC 4.1.1.37). Genes: BDW42DRAFT_175551 (A0A2J5HLL0)
  uroporphyrinogen III + 4 H(+) = coproporphyrinogen III + 4 CO2 [RHEA:19865]
  uroporphyrinogen I + 4 H(+) = coproporphyrinogen I + 4 CO2 [RHEA:31239]

Sub-pathway: protoporphyrin-IX from protoporphyrinogen-IX
Step 1 of 1: protoporphyrinogen oxidase (EC 1.3.3.4). Genes: BDW42DRAFT_7249 (A0A2J5HJF3)
  protoporphyrinogen IX + 3 O2 = protoporphyrin IX + 3 H2O2 [RHEA:25576]

Not placed at a step:
Other members. Genes: BDW42DRAFT_177103 (A0A2J5HJR9), BDW42DRAFT_187775 (A0A2J5HL70)
